FMN biosynthesis in Leptospira borgpetersenii serovar Hardjo-bovis str. JB197

Class: Cofactor biosynthesis. Proteins placed by automatic annotation (unreviewed entries).

Sub-pathway: FMN from riboflavin (ATP route)
Step 1 of 1: riboflavin kinase (EC 2.7.1.26); FAD synthase (EC 2.7.7.2). Genes: ribF (LBJ_0645, Q04UU8)
  riboflavin + ATP = FMN + ADP + H(+) [RHEA:14357]
  FMN + ATP + H(+) = FAD + diphosphate [RHEA:17237]
